Hypericibacter-adhaerens (paromita98/RECONSTRUCTION-OF-GENOME-SCALE-METABOLIC-MODEL): 2-methyl-branched fatty acid beta-oxidation
Organism: Hypericibacter adhaerens
70 reactions and 12 genes.

- CoA + 3-Oxoadipyl-CoA => Acetyl-CoA + Succinyl-CoA in the cytosol. Succinyl-CoA:acetyl-CoA C-acyltransferase (EC 2.3.1.9, 2.3.1.16), encoded by NZ_CP042582_1_4502391_4503671 or NZ_CP042582_1_4973085_4971922.
- Acetyl-CoA + Propionyl-CoA <=> CoA + 2-Methylacetoacetyl-CoA in the cytosol. acetyl-CoA:propanoyl-CoA 2-C-acetyltransferase (EC 2.3.1.9, 2.3.1.16), encoded by NZ_CP042582_1_4502391_4503671 or NZ_CP042582_1_4973085_4971922.
- NAD + 2-methyl-3-hydroxy-butyryl-CoA <=> H+ + NADH + 2-Methylacetoacetyl-CoA in the cytosol. (2S,3S)-3-hydroxy-2-methylbutanoyl-CoA:NAD+ oxidoreductase (EC 1.1.1.178), encoded by NZ_CP042582_1_294260_294850 or NZ_CP042582_1_5476135_5476893.
- NAD + 3-Hydroxy-2-methyl-butyryl-CoA <=> 2 H+ + NADH + 2-Methylacetoacetyl-CoA in the cytosol. 3-hydroxy-2-methylbutyryl-CoA-dehydrogenase (EC 1.1.1.178), encoded by NZ_CP042582_1_294260_294850 or NZ_CP042582_1_5476135_5476893.
- Acetyl-CoA + Butyryl-CoA <=> CoA + 3-Oxohexanoyl-CoA in the cytosol. butanoyl-CoA:acetyl-CoA C-butanoyltransferase (EC 2.3.1.9, 2.3.1.16), encoded by NZ_CP042582_1_4502391_4503671 or NZ_CP042582_1_4973085_4971922.
- NAD + (S)-Hydroxyhexanoyl-CoA <=> H+ + NADH + 3-Oxohexanoyl-CoA in the cytosol. (S)-Hydroxyhexanoyl-CoA:NAD+ oxidoreductase (EC 1.1.1.35), encoded by NZ_CP042582_1_2038860_2039690 or NZ_CP042582_1_4930486_4931340.
- Acetyl-CoA + Octanoyl-CoA <=> CoA + 3-Oxodecanoyl-CoA in the cytosol. Octanoyl-CoA:acetyl-CoA C-acyltransferase (EC 2.3.1.9, 2.3.1.16), encoded by NZ_CP042582_1_4502391_4503671 or NZ_CP042582_1_4973085_4971922.
- NAD + (S)-Hydroxydecanoyl-CoA <=> H+ + NADH + 3-Oxodecanoyl-CoA in the cytosol. (S)-Hydroxydecanoyl-CoA:NAD+ oxidoreductase (EC 1.1.1.35), encoded by NZ_CP042582_1_2038860_2039690 or NZ_CP042582_1_4930486_4931340.
- Acetyl-CoA + Myristoyl-CoA <=> CoA + 3-Oxopalmitoyl-CoA in the cytosol. myristoyl-CoA:acetylCoA C-myristoyltransferase (EC 2.3.1.9, 2.3.1.16), encoded by NZ_CP042582_1_4502391_4503671 or NZ_CP042582_1_4973085_4971922.
- NAD + (S)-3-Hydroxyhexadecanoyl-CoA <=> H+ + NADH + 3-Oxopalmitoyl-CoA in the cytosol. (S)-3-Hydroxyhexadecanoyl-CoA:NAD+ oxidoreductase (EC 1.1.1.35), encoded by NZ_CP042582_1_2038860_2039690 or NZ_CP042582_1_4930486_4931340.
- Acetyl-CoA + Decanoyl-CoA <=> CoA + 3-Oxododecanoyl-CoA in the cytosol. Decanoyl-CoA:acetyl-CoA C-acyltransferase (EC 2.3.1.9, 2.3.1.16), encoded by NZ_CP042582_1_4502391_4503671 or NZ_CP042582_1_4973085_4971922.
- NAD + (S)-3-Hydroxydodecanoyl-CoA <=> H+ + NADH + 3-Oxododecanoyl-CoA in the cytosol. (S)-3-Hydroxydodecanoyl-CoA:NAD+ oxidoreductase (EC 1.1.1.35), encoded by NZ_CP042582_1_2038860_2039690 or NZ_CP042582_1_4930486_4931340.
- Acetyl-CoA + Hexanoyl-CoA <=> CoA + 3-Oxooctanoyl-CoA in the cytosol. Hexanoyl-CoA:acetyl-CoA C-acyltransferase (EC 2.3.1.9, 2.3.1.16), encoded by NZ_CP042582_1_4502391_4503671 or NZ_CP042582_1_4973085_4971922.
- NAD + (S)-Hydroxyoctanoyl-CoA <=> H+ + NADH + 3-Oxooctanoyl-CoA in the cytosol. (S)-Hydroxyoctanoyl-CoA:NAD+ oxidoreductase (EC 1.1.1.35), encoded by NZ_CP042582_1_2038860_2039690 or NZ_CP042582_1_4930486_4931340.
- CoA + Benzoyl acetyl-CoA <=> H+ + Acetyl-CoA + Benzoyl-CoA in the cytosol. rxn03796 (EC 2.3.1.9, 2.3.1.16), encoded by NZ_CP042582_1_4502391_4503671 or NZ_CP042582_1_4973085_4971922.
- Acetyl-CoA + Acyl-CoA <=> CoA + 3-Oxoacyl-CoA in the cytosol. Acyl-CoA:acetyl-CoA C-acyltransferase (EC 2.3.1.9, 2.3.1.16), encoded by NZ_CP042582_1_4502391_4503671 or NZ_CP042582_1_4973085_4971922.
- NAD + (S)-3-Hydroxyacyl-CoA <=> H+ + NADH + 3-Oxoacyl-CoA in the cytosol. (3S)-3-Hydroxyacyl-CoA:NAD+ oxidoreductase (EC 1.1.1.35), encoded by NZ_CP042582_1_2038860_2039690 or NZ_CP042582_1_4930486_4931340.
- Acetyl-CoA + Lauroyl-CoA <=> CoA + 3-Oxotetradecanoyl-CoA in the cytosol. Lauroyl-CoA:acetyl-CoA C-acyltransferase (EC 2.3.1.9, 2.3.1.16), encoded by NZ_CP042582_1_4502391_4503671 or NZ_CP042582_1_4973085_4971922.
- H+ + NADH + 3-Oxotetradecanoyl-CoA => NAD + (S)-3-Hydroxytetradecanoyl-CoA in the cytosol. (S)-3-Hydroxytetradecanoyl-CoA:NAD+ oxidoreductase (EC 1.1.1.35), encoded by NZ_CP042582_1_2038860_2039690 or NZ_CP042582_1_4930486_4931340.
- (S)-3-Hydroxytetradecanoyl-CoA <=> H2O + (2E)-Tetradecenoyl-CoA in the cytosol. (S)-3-Hydroxytetradecanoyl-CoA hydro-lyase (EC 4.2.1.17), encoded by NZ_CP042582_1_5863069_5863842.
- H+ + FAD + Myristoyl-CoA <=> FADH2 + (2E)-Tetradecenoyl-CoA in the cytosol. Tetradecanoyl-CoA:(acceptor) 2,3-oxidoreductase (EC 1.3.8.8), encoded by NZ_CP042582_1_106176_104449 or NZ_CP042582_1_4103295_4105016 or NZ_CP042582_1_5313077_5314786.
- Acetyl-CoA + OPC6-CoA <=> CoA + 3-Oxo-OPC8-CoA in the cytosol. rxn07681 (EC 2.3.1.9, 2.3.1.16), encoded by NZ_CP042582_1_4502391_4503671 or NZ_CP042582_1_4973085_4971922.
- NAD + 3-Hydroxy-OPC8-CoA <=> H+ + NADH + 3-Oxo-OPC8-CoA in the cytosol. rxn07680 (EC 1.1.1.35), encoded by NZ_CP042582_1_2038860_2039690 or NZ_CP042582_1_4930486_4931340.
- Acetyl-CoA + OPC4-CoA <=> CoA + 3-Oxo-OPC6-CoA in the cytosol. rxn07685 (EC 2.3.1.9, 2.3.1.16), encoded by NZ_CP042582_1_4502391_4503671 or NZ_CP042582_1_4973085_4971922.
- NAD + 3-Hydroxy-OPC6-CoA <=> H+ + NADH + 3-Oxo-OPC6-CoA in the cytosol. rxn07684 (EC 1.1.1.35), encoded by NZ_CP042582_1_2038860_2039690 or NZ_CP042582_1_4930486_4931340.
- Acetyl-CoA + (+)-7-Isojasmonic acid CoA <=> CoA + 3-Oxo-OPC4-CoA in the cytosol. rxn07689 (EC 2.3.1.9, 2.3.1.16), encoded by NZ_CP042582_1_4502391_4503671 or NZ_CP042582_1_4973085_4971922.
- NAD + 3-Hydroxy-OPC4-CoA <=> H+ + NADH + 3-Oxo-OPC4-CoA in the cytosol. rxn07688 (EC 1.1.1.35), encoded by NZ_CP042582_1_2038860_2039690 or NZ_CP042582_1_4930486_4931340.
- Acetyl-CoA + (4Z,7Z,10Z,13Z,16Z,19Z)-Docosahexaenoyl-CoA <=> CoA + (6Z,9Z,12Z,15Z,18Z,21Z)-3-Oxotetracosahexa-6,9,12,15,18,21-enoyl-CoA in the cytosol. rxn07727 (EC 2.3.1.9, 2.3.1.16), encoded by NZ_CP042582_1_4502391_4503671 or NZ_CP042582_1_4973085_4971922.
- Acetyl-CoA + (4Z,7Z,10Z,13Z,16Z)-Docosapentaenoyl-CoA <=> CoA + (6Z,9Z,12Z,15Z,18Z)-3-Oxotetracosapenta-6,9,12,15,18-enoyl-CoA in the cytosol. rxn07743 (EC 2.3.1.9, 2.3.1.16), encoded by NZ_CP042582_1_4502391_4503671 or NZ_CP042582_1_4973085_4971922.
- CoA + 7-Methyl-3-oxo-6-octenoyl-CoA <=> Acetyl-CoA + 5-Methylhex-4-enoyl-CoA in the cytosol. 7-methyl-3-oxo-6-octenoyl-CoA:acetyl-CoA C-acyltransferase (EC 2.3.1.9, 2.3.1.16), encoded by NZ_CP042582_1_4502391_4503671 or NZ_CP042582_1_4973085_4971922.
- CoA + 5-Methyl-3-oxo-4-hexenoyl-CoA <=> H+ + Acetyl-CoA + Dimethylacryloyl-CoA in the cytosol. 3-methylcrotonyl-CoA:acetyl-CoA C-acyltransferase (EC 2.3.1.9, 2.3.1.16), encoded by NZ_CP042582_1_4502391_4503671 or NZ_CP042582_1_4973085_4971922.
- 3-Hydroxyisovaleryl-CoA <=> H2O + H+ + Dimethylacryloyl-CoA in the cytosol. 3-Hydroxyisopentyl-CoA hydro-lyase (EC 4.2.1.17), encoded by NZ_CP042582_1_5863069_5863842.
- ATP + CoA + Butyrate => PPi + H+ + AMP + Butyryl-CoA in the cytosol. Butanoate:CoA ligase (AMP-forming) (EC 6.2.1.3), encoded by NZ_CP042582_1_3287269_3285674.
- NAD + (S)-3-Hydroxybutyryl-CoA <=> H+ + NADH + Acetoacetyl-CoA in the cytosol. (S)-3-Hydroxybutanoyl-CoA:NAD+ oxidoreductase (EC 1.1.1.35), encoded by NZ_CP042582_1_2038860_2039690 or NZ_CP042582_1_4930486_4931340.
- 3-Hydroxypropanoyl-CoA <=> H2O + Acrylyl-CoA in the cytosol. 3-Hydroxypropionyl-CoA hydro-lyase (EC 4.2.1.17), encoded by NZ_CP042582_1_5863069_5863842.
- H+ + FAD + Octanoyl-CoA <=> FADH2 + (2E)-Octenoyl-CoA in the cytosol. Octanoyl-CoA:oxygen 2-oxidoreductase (EC 1.3.8.8), encoded by NZ_CP042582_1_106176_104449 or NZ_CP042582_1_4103295_4105016 or NZ_CP042582_1_5313077_5314786.
- (S)-Hydroxyoctanoyl-CoA <=> H2O + (2E)-Octenoyl-CoA in the cytosol. (S)-Hydroxyoctanoyl-CoA hydro-lyase (EC 4.2.1.17), encoded by NZ_CP042582_1_5863069_5863842.
- H+ + FAD + Lauroyl-CoA <=> FADH2 + (2E)-Dodecenoyl-CoA in the cytosol. Lauroyl-CoA:(acceptor) 2,3-oxidoreductase (EC 1.3.8.8), encoded by NZ_CP042582_1_106176_104449 or NZ_CP042582_1_4103295_4105016 or NZ_CP042582_1_5313077_5314786.
- (S)-3-Hydroxydodecanoyl-CoA <=> H2O + (2E)-Dodecenoyl-CoA in the cytosol. (S)-3-Hydroxydodecanoyl-CoA hydro-lyase (EC 4.2.1.17), encoded by NZ_CP042582_1_5863069_5863842.
- 2-methyl-3-hydroxy-butyryl-CoA <=> H2O + Tiglyl-CoA in the cytosol. (2S,3S)-3-Hydroxy-2-methylbutanoyl-CoA hydro-liase (EC 4.2.1.17), encoded by NZ_CP042582_1_5863069_5863842.
- H+ + NADH + Tiglyl-CoA => NAD + 2-Methylbutyryl-CoA in the cytosol. 2-methyl-branched-chain-acyl-CoA:NAD+ 2-oxidoreductase (EC 1.3.8.5, 1.3.1.52), no gene assigned.
- H2O + H+ + Tiglyl-CoA <=> 3-Hydroxy-2-methyl-butyryl-CoA in the cytosol. Enoyl-CoA-hydratase-1 (EC 4.2.1.17), encoded by NZ_CP042582_1_5863069_5863842.
- H2O + Methacrylyl-CoA <=> (S)-3-Hydroxyisobutyryl-CoA in the cytosol. (S)-3-Hydroxyisobutyryl-CoA hydro-lyase (EC 4.2.1.17), encoded by NZ_CP042582_1_5863069_5863842.
- (S)-3-Hydroxyhexadecanoyl-CoA <=> H2O + (2E)-Hexadecenoyl-CoA in the cytosol. (S)-3-Hydroxyhexadecanoyl-CoA hydro-lyase (EC 4.2.1.17), encoded by NZ_CP042582_1_5863069_5863842.
- (S)-Hydroxydecanoyl-CoA <=> H2O + (2E)-Decenoyl-CoA in the cytosol. (S)-Hydroxydecanoyl-CoA hydro-lyase (EC 4.2.1.17), encoded by NZ_CP042582_1_5863069_5863842.
- H+ + FAD + Decanoyl-CoA <=> FADH2 + (2E)-Decenoyl-CoA in the cytosol. Decanoyl-CoA:(acceptor) 2,3-oxidoreductase (EC 1.3.8.8), encoded by NZ_CP042582_1_106176_104449 or NZ_CP042582_1_4103295_4105016 or NZ_CP042582_1_5313077_5314786.
- (S)-Hydroxyhexanoyl-CoA <=> H2O + (2E)-Hexenoyl-CoA in the cytosol. (S)-Hydroxyhexanoyl-CoA hydro-lyase (EC 4.2.1.17), encoded by NZ_CP042582_1_5863069_5863842.
- H+ + FAD + Hexanoyl-CoA <=> FADH2 + (2E)-Hexenoyl-CoA in the cytosol. Hexanoyl-CoA:(acceptor) 2,3-oxidoreductase (EC 1.3.8.8), encoded by NZ_CP042582_1_106176_104449 or NZ_CP042582_1_4103295_4105016 or NZ_CP042582_1_5313077_5314786.
- NAD + 3alpha,7alpha,24-Trihydroxy-5beta-cholestanoyl-CoA <=> H+ + NADH + 3alpha,7alpha-Dihydroxy-5beta-24-oxocholestanoyl-CoA in the cytosol. 3alpha,7alpha,24-trihydroxy-5beta-cholestanoyl-CoA:NAD+ oxidoreductase (EC 1.1.1.35), encoded by NZ_CP042582_1_2038860_2039690 or NZ_CP042582_1_4930486_4931340.
- CoA + 3alpha,7alpha-Dihydroxy-5beta-24-oxocholestanoyl-CoA => Propionyl-CoA + Chenodeoxyglycocholoyl-CoA in the cytosol. acetyl-CoA C-acyltransferase, putative / 3-ketoacyl-CoA thiolase, putative (EC 2.3.1.9, 2.3.1.16), encoded by NZ_CP042582_1_4502391_4503671 or NZ_CP042582_1_4973085_4971922.
- NAD + 3alpha,7alpha,12alpha,24-Tetrahydroxy-5beta-cholestanoyl-CoA <=> H+ + NADH + 3alpha,7alpha,12alpha-Trihydroxy-5beta-24-oxocholestanoyl-CoA in the cytosol. 3alpha,7alpha,12alpha,24-tetrahydroxy-5beta-cholestanoyl-CoA:NAD+ oxidoreductase (EC 1.1.1.35), encoded by NZ_CP042582_1_2038860_2039690 or NZ_CP042582_1_4930486_4931340.
- NAD + (24R,25R)-3alpha,7alpha,12alpha,24-Tetrahydroxy-5beta-cholestan-26- oyl-CoA <=> H+ + NADH + 3alpha,7alpha,12alpha-Trihydroxy-5beta-24-oxocholestanoyl-CoA in the cytosol. 3alpha,7alpha,12alpha,24-tetrahydroxy-5beta-cholestanoyl-CoA:NAD+ oxidoreductase (EC 1.1.1.35), encoded by NZ_CP042582_1_2038860_2039690 or NZ_CP042582_1_4930486_4931340.
- NAD + (Hydroxymethylphenyl)succinyl-CoA <=> H+ + NADH + Benzoylsuccinyl-CoA in the cytosol. (3S)-3-Hydroxyacyl-CoA:NAD+ oxidoreductase (EC 1.1.1.35), encoded by NZ_CP042582_1_2038860_2039690 or NZ_CP042582_1_4930486_4931340.
- H2O + cis-2-Methyl-5-isopropylhexa-2,5-dienoyl-CoA <=> 3-Hydroxy-2,6-dimethyl-5-methylene-heptanoyl-CoA in the cytosol. cis-2-Methyl-5-isopropylhexa-2,5-dienoyl-CoA hydro-lyase (EC 4.2.1.17), encoded by NZ_CP042582_1_5863069_5863842.
- H2O + trans-2-Methyl-5-isopropylhexa-2,5-dienoyl-CoA <=> 3-Hydroxy-2,6-dimethyl-5-methylene-heptanoyl-CoA in the cytosol. trans-2-Methyl-5-isopropylhexa-2,5-dienoyl-CoA hydro-lyase (EC 4.2.1.17), encoded by NZ_CP042582_1_5863069_5863842.
- H+ + NADH + 3-Oxoadipyl-CoA => NAD + (3S)-3-Hydroxyadipyl-CoA in the cytosol. (S)-3-hydroxyacyl-CoA:NAD+ oxidoreductase (EC 1.1.1.35), encoded by NZ_CP042582_1_2038860_2039690 or NZ_CP042582_1_4930486_4931340.
- H2O + 5-Carboxy-2-pentenoyl-CoA <=> H+ + (3S)-3-Hydroxyadipyl-CoA in the cytosol. (3S)-3-hydroxyacyl-CoA hydro-lyase (EC 4.2.1.17), encoded by NZ_CP042582_1_5863069_5863842.
- (S)-3-Hydroxyacyl-CoA <=> H2O + trans-2-Enoyl-CoA in the cytosol. (3S)-3-Hydroxyacyl-CoA hydro-lyase (EC 4.2.1.17), encoded by NZ_CP042582_1_5863069_5863842.
- (R)-3-Hydroxyacyl-CoA <=> H2O + cis-2,3-Dehydroacyl-CoA in the cytosol. (3R)-3-Hydroxyacyl-CoA hydro-lyase (EC 4.2.1.17), encoded by NZ_CP042582_1_5863069_5863842.
- 3-Hydroxy-OPC8-CoA <=> H2O + trans-2-Enoyl-OPC8-CoA in the cytosol. rxn07679 (EC 4.2.1.17), encoded by NZ_CP042582_1_5863069_5863842.
- 3-Hydroxy-OPC6-CoA <=> H2O + trans-2-Enoyl-OPC6-CoA in the cytosol. rxn07683 (EC 4.2.1.17), encoded by NZ_CP042582_1_5863069_5863842.
- 3-Hydroxy-OPC4-CoA <=> H2O + trans-2-Enoyl-OPC4-CoA in the cytosol. rxn07687 (EC 4.2.1.17), encoded by NZ_CP042582_1_5863069_5863842.
- H2O + (2E)-5-Methylhexa-2,4-dienoyl-CoA <=> 3-Hydroxy-5-methylhex-4-enoyl-CoA in the cytosol. 3-hydroxy-5-methylhex-4-enoyl-CoA hydro-lyase (EC 4.2.1.17), encoded by NZ_CP042582_1_5863069_5863842.
- NAD + 3-Hydroxy-5-methylhex-4-enoyl-CoA <=> H+ + NADH + 5-Methyl-3-oxo-4-hexenoyl-CoA in the cytosol. 3-hydroxy-5-methylhex-4-enoyl-CoA:NAD+ oxidoreductase (EC 1.1.1.35), encoded by NZ_CP042582_1_2038860_2039690 or NZ_CP042582_1_4930486_4931340.
- (S)-3-Hydroxyoctadecanoyl-CoA <=> H2O + (2E)-Octadecenoyl-CoA in the cytosol. 3-hydroxyacyl-CoA dehydratase (3-hydroxyoctadecanoyl-CoA) (EC 4.2.1.17), encoded by NZ_CP042582_1_5863069_5863842.
- NAD + (S)-3-Hydroxyoctadecanoyl-CoA => H+ + NADH + 3-Oxostearoyl-CoA in the cytosol. 3-hydroxyacyl-CoA dehydrogenase (3-oxooctadecanoyl-CoA) (EC 1.1.1.35), encoded by NZ_CP042582_1_2038860_2039690 or NZ_CP042582_1_4930486_4931340.
- CoA + 3-Oxostearoyl-CoA => H+ + Acetyl-CoA + Palmitoyl-CoA in the cytosol. 3-ketoacyl-CoA thiolase (EC 2.3.1.9, 2.3.1.16), encoded by NZ_CP042582_1_4502391_4503671 or NZ_CP042582_1_4973085_4971922.
- H+ + FAD + Palmitoyl-CoA => FADH2 + (2E)-Hexadecenoyl-CoA in the cytosol. Palmitoyl-CoA:oxygen 2-oxidoreductase (EC 1.3.8.8), encoded by NZ_CP042582_1_106176_104449 or NZ_CP042582_1_4103295_4105016 or NZ_CP042582_1_5313077_5314786.
- H2O + H+ + Methacrylyl-CoA <=> 3-Hydroxyisobutyryl-CoA in the cytosol. Enoyl-CoA hydratase (EC 4.2.1.17), encoded by NZ_CP042582_1_5863069_5863842.
- NAD + (2R)-3-hydroxy-2-methylpropanoate <=> H+ + NADH + (2S)-2-methyl-3-oxopropanoate in the cytosol. 3-Hydroxy-2-methylpropanoate:NAD+ oxidoreductase (EC 1.1.1.35), encoded by NZ_CP042582_1_2038860_2039690 or NZ_CP042582_1_3379405_3378527 or NZ_CP042582_1_4930486_4931340.

Genes: NZ_CP042582_1_4502391_4503671, NZ_CP042582_1_4973085_4971922, NZ_CP042582_1_3287269_3285674, NZ_CP042582_1_106176_104449, NZ_CP042582_1_4103295_4105016, NZ_CP042582_1_5313077_5314786, NZ_CP042582_1_2038860_2039690, NZ_CP042582_1_4930486_4931340, NZ_CP042582_1_5863069_5863842, NZ_CP042582_1_294260_294850, NZ_CP042582_1_5476135_5476893, NZ_CP042582_1_3379405_3378527